Organism: Panicum hallii
Source: MapMan bin assignment (PLAZA 5.0)

Genes assigned to this bin (2):
- Pahal.5G528200
- Pahal.1G323800

MapMan bin: RNA processing > messenger ribonucleoparticle (mRNP) export > TREX/THO mRNP trafficking complex > regulatory mRNA export factor (SDE5)
Identifier: 16.10.1.5
Parent bin: RNA processing > messenger ribonucleoparticle (mRNP) export > TREX/THO mRNP trafficking complex
